D-ribose degradation in Gracilibacillus thailandensis

Class: Carbohydrate metabolism. Proteins placed by automatic annotation (unreviewed entries).

Sub-pathway: D-ribose 5-phosphate from beta-D-ribopyranose
Step 2 of 2: ribokinase (EC 2.7.1.15). Genes: rbsK (GH885_07145, A0A6N7QZI3), rbsK (GH885_06370, A0A6N7R2Y3)
  D-ribose + ATP = D-ribose 5-phosphate + ADP + H(+) [RHEA:13697]
